One subsystem of EMBL GEMs Chryseobacterium gregarium DSM 19109, a genome-scale metabolic model of Chryseobacterium gregarium DSM 19109: 83 reactions and 60 genes.
The model file names no subsystems; reactions are grouped by the subsystem or pathway that their identifiers have in BiGG, VMH, KEGG or MetaCyc, so a group may be only a fragment of its pathway.

- (S)-Propane-1,2-diol [extracellular space] <-> (S)-Propane-1,2-diol [cytosol]. S-Propane-1,2-diol facilitated transport, no gene assigned.
- H+ + NADPH + 2-Dehydro-D-gluconate -> D-Gluconate + NADP+ in the cytosol. 2-dehydro-D-gluconate reductase (NADPH) (EC 1.1.1.215), encoded by WP_027386186.1.
- 5-Dehydro-D-gluconate + H+ + NADPH <-> D-Gluconate + NADP+ in the cytosol. 5-dehydro-D-gluconate reductase (EC 1.1.1.69), encoded by WP_027386261.1.
- ATP + D-Gluconate -> 6-Phospho-D-gluconate + ADP + H+ in the cytosol. Gluconokinase (EC 2.7.1.12), no gene assigned.
- D-Ribulose 5-phosphate <-> D-Arabinose 5-phosphate in the cytosol. Arabinose-5-phosphate isomerase (EC 5.3.1.13), encoded by WP_027385589.1.
- 1,4-alpha-D-glucan -> Maltohexaose in the cytosol. Alpha-amylase, encoded by WP_027387998.1.
- Maltose + Maltohexaose -> D-Glucose + Maltoheptaose in the cytosol. Amylomaltase (maltohexaose) (EC 2.4.1.25), encoded by WP_027387138.1.
- D-Glucose <-> D-Fructose in the cytosol. Xylose isomerase (EC 5.3.1.5), encoded by WP_027388724.1.
- ATP + D-Fructose -> ADP + D-Fructose 6-phosphate + H+ in the cytosol. Hexokinase (D-fructose:ATP) (EC 2.7.1.4), encoded by WP_027388678.1.
- D-Fructose 6-phosphate + H2O -> D-Fructose + Phosphate in the cytosol. D-fructose 6-phosphate phosphatase, encoded by WP_027385204.1.
- D-Mannose 6-phosphate <-> D-Fructose 6-phosphate in the cytosol. Mannose-6-phosphate isomerase (EC 5.3.1.8), encoded by WP_027387535.1 or WP_027387632.1.
- H2O + Maltoheptaose -> D-Glucose + Maltohexaose in the cytosol. Maltodextrin glucosidase (maltoheptaose) (EC 3.2.1.20), encoded by WP_027386311.1 or WP_027388743.1.
- H2O + Maltohexaose -> D-Glucose + Maltopentaose in the cytosol. Maltodextrin glucosidase (maltohexaose) (EC 3.2.1.20), encoded by WP_027386311.1 or WP_027388743.1.
- Maltose + Maltopentaose -> D-Glucose + Maltohexaose in the cytosol. Amylomaltase (maltopentaose) (EC 2.4.1.25), encoded by WP_027387138.1.
- H2O + Maltopentaose -> D-Glucose + Maltotetraose in the cytosol. Maltodextrin glucosidase (maltopentaose) (EC 3.2.1.74), encoded by WP_027386311.1 or WP_027388743.1.
- Maltose + Maltotetraose -> D-Glucose + Maltopentaose in the cytosol. Amylomaltase (maltotetraose) (EC 2.4.1.25), encoded by WP_027387138.1.
- H2O + Maltotetraose -> D-Glucose + Maltotriose in the cytosol. Maltodextrin glucosidase (maltotetraose), encoded by WP_027386311.1 or WP_027388743.1.
- Maltose + Maltotriose -> D-Glucose + Maltotetraose in the cytosol. Amylomaltase (maltotriose) (EC 2.4.1.25), encoded by WP_027387138.1.
- H2O + Maltotriose -> D-Glucose + Maltose in the cytosol. Maltodextrin glucosidase (maltotriose) (EC 3.2.1.20), encoded by WP_027386311.1 or WP_027388743.1.
- H2O + NADP+ + Propanal -> 2 H+ + NADPH + Propionate (n-C3:0) in the cytosol. Aldehyde dehydrogenase (propanal, NADP), encoded by WP_027385823.1.
- ATP + CoA + Propionate (n-C3:0) -> ADP + Phosphate + Propanoyl-CoA in the cytosol. Acetate-CoA ligase (ADP-forming) (EC 6.2.1.13), encoded by WP_027386563.1.
- 2-Oxobutanoate + CoA + Ferredoxin (oxidized form 4:2) <-> CO2 + H+ + Propanoyl-CoA + Ferredoxin (reduced form 4:2) in the cytosol. Pyruvate synthase, no gene assigned.
- (S)-3-Methyl-2-oxopentanoate + CoA + Ferredoxin (oxidized form 4:2) <-> CO2 + H+ + 2-Methylbutanoyl-CoA + Ferredoxin (reduced form 4:2) in the cytosol. 3-methyl-2-oxopentanoate dehydrogenase (ferredoxin), no gene assigned.
- Allantoate + 2 H+ + 2 H2O -> CO2 + 2 Ammonium + (-)-Ureidoglycolate in the cytosol. Allantoate amidohydrolase (EC 3.5.3.9), no gene assigned.
- D-Altronate -> 2-Dehydro-3-deoxy-D-gluconate + H2O in the cytosol. Altronate hydrolase (EC 4.2.1.7), encoded by WP_027386255.1.
- 2-Dehydro-3-deoxy-D-gluconate + ATP -> 2-Dehydro-3-deoxy-D-gluconate 6-phosphate + ADP + H+ in the cytosol. 2-dehydro-3-deoxygluconokinase (EC 2.7.1.45), encoded by WP_027386259.1.
- D Arabinose <-> D-Ribulose in the cytosol. L-fucose isomerase (EC 5.3.1.3), encoded by WP_027386834.1.
- L-Arabinose <-> L-Ribulose in the cytosol. L-arabinose isomerase (EC 5.3.1.4), encoded by WP_027388753.1.
- ATP + L-Ribulose -> ADP + H+ + L-Ribulose 5-phosphate in the cytosol. L-ribulokinase (L-ribulose) (EC 2.7.1.16), encoded by WP_027388751.1.
- L-Ribulose 5-phosphate <-> D-Xylulose 5-phosphate in the cytosol. L-ribulose-phosphate 4-epimerase (EC 5.1.3.4), encoded by WP_027388752.1.
- H2O + Cyclic diguanosine monophosphate -> H+ + 5-Phosphoguanylyl(3->5)guanosine in the cytosol. 3,5-cyclic-nucleotide phosphodiesterase, encoded by WP_027385280.1 or WP_027388028.1 or WP_027388300.1 or WP_034763089.1.
- ATP + Deoxyribose -> 2-Deoxy-D-ribose 5-phosphate + ADP + H+ in the cytosol. Deoxyribokinase (EC 2.7.1.15), encoded by WP_027385677.1.
- 2-Deoxy-D-ribose 5-phosphate -> Acetaldehyde + Glyceraldehyde 3-phosphate in the cytosol. Deoxyribose-phosphate aldolase (EC 4.1.2.4), encoded by WP_027387908.1.
- Acetaldehyde + H2O + NAD+ -> Acetate + 2 H+ + NADH in the cytosol. Aldehyde dehydrogenase (acetaldehyde, NAD) (EC 1.2.1.5), encoded by WP_027385334.1 or WP_027385823.1 or WP_027388190.1.
- Acetaldehyde + H2O + NADP+ -> Acetate + 2 H+ + NADPH in the cytosol. Aldehyde dehydrogenase (acetaldehyde, NADP) (EC 1.2.1.5), encoded by WP_027385823.1.
- D-Tagatose 1,6-biphosphate <-> Dihydroxyacetone phosphate + Glyceraldehyde 3-phosphate in the cytosol. Tagatose-bisphosphate aldolase (EC 4.1.2.40), no gene assigned.
- Glycerol 3-phosphate + NADP+ <-> Dihydroxyacetone phosphate + H+ + NADPH in the cytosol. Glycerol-3-phosphate dehydrogenase (NADP) (EC 1.1.1.94), encoded by WP_027386671.1.
- D-tartrate -> H2O + Oxaloacetate in the cytosol. D(-)-tartrate dehydratase (EC 4.2.1.81), encoded by WP_027386910.1.
- Glycerol 3-phosphate + H2O -> Glycerol + Phosphate in the cytosol. Glycerol-3-phosphatase (EC 3.1.3.21), encoded by WP_027385204.1.
- Alpha-D-Galactose 1-phosphate + H2O -> D-Galactose + Phosphate in the periplasm. D-galactose 1-phosphatase (EC 3.1.3.94), encoded by WP_027385539.1.
- H2O + Melibiose -> D-Galactose + D-Glucose in the cytosol. A-galactosidase (melibiose) (EC 3.2.1.22), encoded by WP_027388743.1.
- ATP + D-Galactose <-> ADP + Alpha-D-Galactose 1-phosphate + H+ in the cytosol. Galactokinase (EC 2.7.1.6), encoded by WP_027388768.1.
- Alpha-D-Galactose 1-phosphate + UDPglucose <-> D-Glucose 1-phosphate + UDPgalactose in the cytosol. UDPglucose--hexose-1-phosphate uridylyltransferase (EC 2.7.7.12), encoded by WP_027388769.1.
- D-Glucose 1-phosphate <-> D-Glucose 6-phosphate in the cytosol. Phosphoglucomutase (EC 5.4.2.5), encoded by WP_027385267.1 or WP_027385740.1 or WP_051349403.1.
- UDPglucose <-> UDPgalactose in the cytosol. UDPglucose 4-epimerase (EC 5.1.3.2), encoded by WP_027385695.1 or WP_027386412.1 or WP_027386541.1 or WP_027388446.1 or WP_027388575.1.
- Galactitol 1-phosphate + NAD+ <-> H+ + NADH + D-Tagatose 6-phosphate in the cytosol. Galactitol-1-phosphate dehydrogenase (EC 1.1.1.251, 1.1.1.), no gene assigned.
- ATP + D-Tagatose 6-phosphate -> ADP + H+ + D-Tagatose 1,6-biphosphate in the cytosol. Phosphofructokinase (EC 2.7.1.56), encoded by WP_027387931.1.
- D-Glucuronate <-> D-Fructuronate in the cytosol. Glucuronate isomerase (D-glucuronate) (EC 5.3.1.12), encoded by WP_027386260.1.
- D-Mannonate + NAD+ <-> D-Fructuronate + H+ + NADH in the cytosol. Mannonate oxidoreductase (EC 1.1.1.57), no gene assigned.
- D-Galacturonate <-> D-Tagaturonate in the cytosol. Glucuronate isomerase (D-galacturonate) (EC 5.3.1.12), encoded by WP_027386260.1.
- D-Altronate + NAD+ <-> H+ + NADH + D-Tagaturonate in the cytosol. Tagaturonate reductase (EC 1.1.1.58), encoded by WP_027386256.1.
- Hydroxypyruvate <-> 2-Hydroxy-3-oxopropanoate in the cytosol. Hydroxypyruvate isomerase (EC 5.3.1.22), no gene assigned.
- 2-Hydroxy-3-oxopropanoate + H+ + NADH <-> (R)-Glycerate + NAD+ in the cytosol. Tartronate semialdehyde reductase (EC 1.1.1.60), encoded by WP_027385456.1.
- H+ + Hydroxypyruvate + NADH -> (R)-Glycerate + NAD+ in the cytosol. Hydroxypyruvate reductase (NADH) (EC 1.1.1.81), encoded by WP_027385235.1 or WP_027386186.1.
- H+ + Hydroxypyruvate + NADPH -> (R)-Glycerate + NADP+ in the cytosol. Hydroxypyruvate reductase (NADPH) (EC 1.1.1.81), encoded by WP_027386186.1.
- H2O + Lactose -> D-Galactose + D-Glucose in the cytosol. B-galactosidase (EC 3.2.1.23), encoded by WP_027388145.1 or WP_034763134.1.
- H2O + Lactose -> D-Galactose + D-Glucose in the periplasm. B-galactosidase (EC 3.2.1.23), encoded by WP_027388145.1.
- H2O + L-Lactaldehyde + NAD+ -> 2 H+ + L-Lactate + NADH in the cytosol. Lactaldehyde dehydrogenase (EC 1.2.1.22), encoded by WP_027385823.1.
- L-Lyxose -> L-Xylulose in the cytosol. Lyxose isomerase (EC 5.3.1.-), no gene assigned.
- ATP + L-Xylulose -> ADP + H+ + L-Xylulose 5-phosphate in the cytosol. L-xylulokinase (EC 2.7.1.53), encoded by WP_027388751.1.
- L-Xylulose 5-phosphate -> L-Ribulose 5-phosphate in the cytosol. L-xylulose 5-phosphate 3-epimerase (EC 5.1.3.22), encoded by WP_027388752.1.
- D-Malate + NAD+ -> CO2 + NADH + Pyruvate in the cytosol. Malate decarboxylating oxidoreductase (decarboxylating) (EC 1.1.1.83), no gene assigned.
- Succinyl-CoA -> (S)-Methylmalonyl-CoA in the cytosol. Methylmalonyl-CoA mutase, encoded by WP_027386917.1.
- H+ + (S)-Methylmalonyl-CoA -> CO2 + Propanoyl-CoA in the cytosol. Methylmalonyl-CoA decarboxylase (EC 4.1.1.9), no gene assigned.
- (R)-Methylmalonyl-CoA <-> (S)-Methylmalonyl-CoA in the cytosol. Methylmalonyl-CoA epimerase (EC 5.1.99.1), encoded by WP_027386747.1.
- Succinyl-CoA -> (R)-Methylmalonyl-CoA in the cytosol. Methylmalonyl-CoA mutase (EC 5.4.99.2), encoded by WP_027386422.1 or WP_027386917.1.
- D-Mannonate -> 2-Dehydro-3-deoxy-D-gluconate + H2O in the cytosol. D-mannonate hydrolyase (EC 4.2.1.8), encoded by WP_027388727.1.
- ATP + CoA + Phenylacetic acid -> AMP + Phenylacetyl-CoA + Diphosphate in the cytosol. Phenylacetate-CoA ligase (EC 6.2.1.30), encoded by WP_027387100.1.
- H+ + NADPH + O2 + Phenylacetyl-CoA -> H2O + NADP+ + Ring 1,2-epoxyphenylacetyl-CoA in the cytosol. Ring 1,2-phenylacetyl-CoA epoxidase (NADPH), no gene assigned.
- Ring 1,2-epoxyphenylacetyl-CoA <-> 2-oxepin-2(3H)-ylideneacetyl-CoA in the cytosol. Ring 1,2-epoxyphenylacetyl-CoA isomerase (oxepin-CoA forming), encoded by WP_027387094.1.
- 2-oxepin-2(3H)-ylideneacetyl-CoA + 2 H2O + NADP+ -> 3-oxo-5,6-dehydrosuberyl-CoA + 2 H+ + NADPH in the cytosol. Oxepin-CoA hydrolase/ 3-oxo-5,6-dehydrosuberyl-CoA semialdehyde dehydrogenase (NADP+), encoded by WP_027387086.1.
- 3-oxo-5,6-dehydrosuberyl-CoA + CoA -> 2,3-dehydroadipyl-CoA + Acetyl-CoA in the cytosol. 3-oxo-5,6-dehydrosuberyl-CoA thiolase (EC 2.3.1.223), encoded by WP_027387090.1 and WP_027387094.1.
- 2,3-dehydroadipyl-CoA + H2O <-> (3S)-3-Hydroxyadipyl-CoA in the cytosol. 2,3-dehydroadipyl-CoA hydratase (EC 4.2.1.17), no gene assigned.
- (3S)-3-Hydroxyadipyl-CoA + NAD+ <-> H+ + NADH + 3-Oxoadipyl-CoA in the cytosol. 3-hydroxyadipyl-CoA dehydrogenase (NAD+) (EC 1.1.1.35), no gene assigned.
- 2-Phosphoglycolate + H2O -> Glycolate + Phosphate in the cytosol. Phosphoglycolate phosphatase (EC 3.1.3.18), encoded by WP_051349403.1.
- D-Mannose 1-phosphate <-> D-Mannose 6-phosphate in the cytosol. Phosphomannomutase (EC 5.4.2.8), encoded by WP_027385390.1 or WP_027387326.1.
- H2O + D-Mannose 6-phosphate -> D-Mannose + Phosphate in the cytosol. Mannose 6-phosphate phosphatase, encoded by WP_027385204.1.
- ATP + D-Mannose -> ADP + H+ + D-Mannose 6-phosphate in the cytosol. Hexokinase (D-mannose:ATP) (EC 2.7.1.7), no gene assigned.
- H2O + Alpha,alpha'-Trehalose 6-phosphate -> D-Glucose 6-phosphate + D-Glucose in the cytosol. Trehalose-6-phosphate hydrolase (EC 3.2.1.93), encoded by WP_027385814.1.
- D-Xylose <-> D-Xylulose in the cytosol. Xylose isomerase (EC 5.3.1.5), encoded by WP_027388724.1.
- ATP + D-Xylulose -> ADP + H+ + D-Xylulose 5-phosphate in the cytosol. Xylulokinase (EC 2.7.1.17), encoded by WP_027388723.1 or WP_027388751.1.
- H2O + Alpha-D-Ribose 5-phosphate -> Phosphate + D-Ribose in the cytosol. Ribose 5-phosphate phosphatase, encoded by WP_027385204.1.
- ATP + D-Ribose -> ADP + H+ + Alpha-D-Ribose 5-phosphate in the cytosol. Ribokinase (EC 2.7.1.15), encoded by WP_027385677.1.

Genes: WP_027386186.1, WP_027386261.1, WP_027385589.1, WP_027387998.1, WP_027386563.1, WP_027385334.1, WP_027385823.1, WP_027388190.1, WP_027386255.1, WP_027387138.1, WP_027386834.1, WP_027388753.1, WP_027385280.1, WP_027388028.1, WP_027388300.1, WP_034763089.1, WP_027386259.1, WP_027385677.1, WP_027387908.1, WP_027386910.1, WP_027385204.1, WP_027386671.1, WP_027385539.1, WP_027388768.1, WP_027388743.1, WP_027386260.1, WP_027388678.1, WP_027385235.1, WP_027388145.1, WP_034763134.1, WP_027387535.1, WP_027387632.1, WP_027386311.1, WP_027386747.1, WP_027386917.1, WP_027386422.1, WP_027388727.1, WP_027387086.1, WP_027387090.1, WP_027387094.1, WP_027387100.1, WP_027387931.1, WP_051349403.1, WP_027385267.1, WP_027385740.1, WP_027385390.1, WP_027387326.1, WP_027388751.1, WP_027388752.1, WP_027386256.1, WP_027385814.1, WP_027385456.1, WP_027385695.1, WP_027386412.1, WP_027386541.1, WP_027388446.1, WP_027388575.1, WP_027388769.1, WP_027388724.1, WP_027388723.1

Subsystem: Alternate Carbon Metabolism